Folate biosynthesis - Sphingobium chlorophenolicum
KEGG pathway sch00790
Organism: Sphingobium chlorophenolicum (Prokaryotes > Bacteria > Alphaproteobacteria > Sphingobium)
Derived from the reference map by orthology, which does not show that the pathway is active here.
Class: Metabolism > Metabolism of cofactors and vitamins

PreQ1 biosynthesis, GTP => 7-Aminomethyl-7-deazaguanine (module M00988, complete in this genome)
Step 1: GTP => Formamidopyrimidine nucleoside triphosphate. GTP + H2O <=> Formamidopyrimidine nucleoside triphosphate (R00428, EC 3.5.4.16). Catalysed by GTP cyclohydrolase IA: Sphch_1077.
Step 2: Formamidopyrimidine nucleoside triphosphate => 2,5-Diaminopyrimidine nucleoside triphosphate. Formamidopyrimidine nucleoside triphosphate + H2O <=> 2,5-Diaminopyrimidine nucleoside triphosphate + Formate (R05046, EC 3.5.4.16). Catalysed by GTP cyclohydrolase IA: Sphch_1077.
Step 3: 2,5-Diaminopyrimidine nucleoside triphosphate <=> 2,5-Diamino-6-(5'-triphosphoryl-3',4'-trihydroxy-2'-oxopentyl)-amino-4-oxopyrimidine (R05048, EC 3.5.4.16). Catalysed by GTP cyclohydrolase IA: Sphch_1077.
Step 4: 2,5-Diamino-6-(5'-triphosphoryl-3',4'-trihydroxy-2'-oxopentyl)-amino-4-oxopyrimidine => 7,8-Dihydroneopterin 3'-triphosphate. 7,8-Dihydroneopterin 3'-triphosphate + H2O <=> 2,5-Diamino-6-(5'-triphosphoryl-3',4'-trihydroxy-2'-oxopentyl)-amino-4-oxopyrimidine (R04639, EC 3.5.4.16). Catalysed by GTP cyclohydrolase IA: Sphch_1077.
Step 5: 7,8-Dihydroneopterin 3'-triphosphate => 6-Carboxy-5,6,7,8-tetrahydropterin. 7,8-Dihydroneopterin 3'-triphosphate + H2O <=> 6-Carboxy-5,6,7,8-tetrahydropterin + Acetaldehyde + Triphosphate (R09959, EC 4.1.2.50). Catalysed by 6-pyruvoyltetrahydropterin/6-carboxytetrahydropterin synthase: Sphch_1925.
Step 6: 6-Carboxy-5,6,7,8-tetrahydropterin => 7-Carboxy-7-carbaguanine. 6-Carboxy-5,6,7,8-tetrahydropterin <=> 7-Carboxy-7-carbaguanine + Ammonia (R10002, EC 4.3.99.3). Catalysed by 7-carboxy-7-deazaguanine synthase: Sphch_2667.
Step 7: 7-Carboxy-7-carbaguanine => 7-Cyano-7-carbaguanine. 2 ATP + Ammonia + 7-Carboxy-7-carbaguanine <=> 2 AMP + 2 Diphosphate + 7-Cyano-7-carbaguanine (R09978, EC 6.3.4.20). Catalysed by 7-cyano-7-deazaguanine synthase: Sphch_1926, Sphch_2666.
Step 8: 7-Cyano-7-carbaguanine => 7-Aminomethyl-7-carbaguanine. 7-Aminomethyl-7-carbaguanine + 2 NADP+ <=> 7-Cyano-7-carbaguanine + 2 NADPH + 2 H+ (R07605, EC 1.7.1.13). Catalysed by 7-cyano-7-deazaguanine reductase: Sphch_2471.

Molybdenum cofactor biosynthesis, GTP => molybdenum cofactor (module M00880, complete in this genome)
Step 1: GTP => (8S)-3',8-Cyclo-7,8-dihydroguanosine 5'-triphosphate. GTP + S-Adenosyl-L-methionine + Reduced acceptor <=> (8S)-3',8-Cyclo-7,8-dihydroguanosine 5'-triphosphate + 5'-Deoxyadenosine + L-Methionine + Acceptor (R09394, EC 4.1.99.22). Catalysed by GTP 3',8-cyclase: Sphch_0517.
Step 2: (8S)-3',8-Cyclo-7,8-dihydroguanosine 5'-triphosphate => Precursor Z. (8S)-3',8-Cyclo-7,8-dihydroguanosine 5'-triphosphate + H2O <=> Precursor Z + Diphosphate (R11372, EC 4.6.1.17). Catalysed by cyclic pyranopterin monophosphate synthase: Sphch_1740.
Step 3: Precursor Z => Molybdopterin. Precursor Z + 2 Thiocarboxy-[sulfur-carrier protein] <=> Molybdopterin + 2 Sulfur-carrier protein (R09395, EC 2.8.1.12). Catalysed by molybdopterin synthase catalytic subunit: Sphch_1114.
Step 4: Molybdopterin => Adenylated molybdopterin. ATP + Molybdopterin <=> Diphosphate + Adenylated molybdopterin (R09726, EC 2.7.7.75). Catalysed by molybdopterin adenylyltransferase: Sphch_0792.
Step 5: Adenylated molybdopterin => Molybdoenzyme molybdenum cofactor. Adenylated molybdopterin + Molybdate <=> Molybdoenzyme molybdenum cofactor + AMP + H2O (R09735, EC 2.10.1.1). Catalysed by molybdopterin molybdotransferase: Sphch_1741.

Tetrahydrofolate biosynthesis, GTP => THF (module M00126, partly present)
Step 1: GTP => Formamidopyrimidine nucleoside triphosphate. Reaction R00428 (Sphch_1077), as in step 1 of module M00988.
Step 2: Formamidopyrimidine nucleoside triphosphate => 2,5-Diaminopyrimidine nucleoside triphosphate. Reaction R05046 (Sphch_1077), as in step 2 of module M00988.
Step 3: 2,5-Diaminopyrimidine nucleoside triphosphate => 2,5-Diamino-6-(5'-triphosphoryl-3',4'-trihydroxy-2'-oxopentyl)-amino-4-oxopyrimidine. Reaction R05048 (Sphch_1077), as in step 3 of module M00988.
Step 4: 2,5-Diamino-6-(5'-triphosphoryl-3',4'-trihydroxy-2'-oxopentyl)-amino-4-oxopyrimidine => 7,8-Dihydroneopterin 3'-triphosphate. Reaction R04639 (Sphch_1077), as in step 4 of module M00988.
Step 5: 7,8-Dihydroneopterin 3'-triphosphate => Dihydroneopterin phosphate. Reaction R04638. No gene is listed for this step.
Step 6: Dihydroneopterin phosphate => 7,8-Dihydroneopterin. Reaction R04621. No gene is listed for this step.
Step 7: 7,8-Dihydroneopterin => 6-(Hydroxymethyl)-7,8-dihydropterin. Reaction R03504. No gene is listed for this step.
Step 8: 6-(Hydroxymethyl)-7,8-dihydropterin => 6-Hydroxymethyl-7,8-dihydropterin diphosphate. ATP + 6-(Hydroxymethyl)-7,8-dihydropterin <=> AMP + 6-Hydroxymethyl-7,8-dihydropterin diphosphate (R03503, EC 2.7.6.3). Catalysed by 2-amino-4-hydroxy-6-hydroxymethyldihydropteridine diphosphokinase: Sphch_0616.
Step 9: From the product of step 7: 6-(Hydroxymethyl)-7,8-dihydropterin => Dihydropteroate. 6-(Hydroxymethyl)-7,8-dihydropterin + 4-Aminobenzoate <=> Dihydropteroate + H2O (R03066, EC 2.5.1.15). Catalysed by dihydropteroate synthase: Sphch_1450.
Step 10: From the product of step 8: 6-Hydroxymethyl-7,8-dihydropterin diphosphate => Dihydropteroate. 6-Hydroxymethyl-7,8-dihydropterin diphosphate + 4-Aminobenzoate <=> Diphosphate + Dihydropteroate (R03067, EC 2.5.1.15). Catalysed by dihydropteroate synthase: Sphch_1450.
Step 11: Dihydropteroate => Dihydrofolate. ATP + Dihydropteroate + L-Glutamate <=> ADP + Orthophosphate + Dihydrofolate (R02237, EC 6.3.2.12, 6.3.2.17). Catalysed by dihydrofolate synthase / folylpolyglutamate synthase: Sphch_0664.
Step 12: Dihydrofolate <=> Tetrahydrofolate. Tetrahydrofolate + NAD+ <=> Dihydrofolate + NADH + H+ (R00936, EC 1.5.1.3). Catalysed by dihydrofolate reductase: Sphch_1130. Alternatively: Tetrahydrofolate + NADP+ <=> Dihydrofolate + NADPH + H+ (R00939, EC 1.5.1.3). Catalysed by dihydrofolate reductase: Sphch_1130.

Further reactions
  GTP => 2,5-Diamino-6-(5-phospho-D-ribosylamino)pyrimidin-4(3H)-one. GTP + 4 H2O <=> Formate + 2,5-Diamino-6-(5-phospho-D-ribosylamino)pyrimidin-4(3H)-one + 2 Orthophosphate (R00425, EC 3.5.4.25). Catalysed by GTP cyclohydrolase II: Sphch_2209; 3,4-dihydroxy 2-butanone 4-phosphate synthase / GTP cyclohydrolase II: Sphch_2369, Sphch_3063.
  7,8-Dihydroneopterin 3'-triphosphate => 6-Pyruvoyltetrahydropterin. 7,8-Dihydroneopterin 3'-triphosphate <=> 6-Pyruvoyltetrahydropterin + Triphosphate (R04286, EC 4.2.3.12). Catalysed by 6-pyruvoyltetrahydropterin/6-carboxytetrahydropterin synthase: Sphch_1925.
  Dihydrofolate <=> Folate. Dihydrofolate + NAD+ <=> Folate + NADH + H+ (R02235, EC 1.5.1.3). Catalysed by dihydrofolate reductase: Sphch_1130.
  Folate => Tetrahydrofolate. Tetrahydrofolate + 2 NAD+ <=> Folate + 2 NADH + 2 H+ (R00937, EC 1.5.1.3). Catalysed by dihydrofolate reductase: Sphch_1130.
  Tetrahydrofolate <=> THF-L-glutamate. ATP + Tetrahydrofolate + L-Glutamate <=> ADP + Orthophosphate + THF-L-glutamate (R00942, EC 6.3.2.17). Catalysed by dihydrofolate synthase / folylpolyglutamate synthase: Sphch_0664.
  Folate => Tetrahydrofolate. Tetrahydrofolate + 2 NADP+ <=> Folate + 2 NADPH + 2 H+ (R00940, EC 1.5.1.3). Catalysed by dihydrofolate reductase: Sphch_1130.
  Dihydrofolate <=> Folate. Dihydrofolate + NADP+ <=> Folate + NADPH + H+ (R02236, EC 1.5.1.3). Catalysed by dihydrofolate reductase: Sphch_1130.
  Tetrahydrobiopterin => 4a-Hydroxytetrahydrobiopterin. L-Phenylalanine + Tetrahydrobiopterin + Oxygen <=> L-Tyrosine + 4a-Hydroxytetrahydrobiopterin (R07211, EC 1.14.16.1). Catalysed by phenylalanine-4-hydroxylase: Sphch_3216.
  4a-Hydroxytetrahydrobiopterin => Dihydrobiopterin. 4a-Hydroxytetrahydrobiopterin <=> Dihydrobiopterin + H2O (R04734, EC 4.2.1.96). Catalysed by 4a-hydroxytetrahydrobiopterin dehydratase: Sphch_0087.
  7,8-Dihydrobiopterin => Tetrahydrobiopterin. Tetrahydrobiopterin + NADP+ <=> 7,8-Dihydrobiopterin + NADPH + H+ (R11765, EC 1.5.1.3). Catalysed by dihydrofolate reductase: Sphch_1130.
  Molybdoenzyme molybdenum cofactor => Guanylyl molybdenum cofactor. Molybdoenzyme molybdenum cofactor + GTP <=> Guanylyl molybdenum cofactor + Diphosphate (R11581, EC 2.7.7.77). Catalysed by molybdenum cofactor guanylyltransferase: Sphch_1716.
  Molybdoenzyme molybdenum cofactor => Cytidylyl molybdenum cofactor. Molybdoenzyme molybdenum cofactor + CTP <=> Cytidylyl molybdenum cofactor + Diphosphate (R11582, EC 2.7.7.76). Catalysed by molybdenum cofactor cytidylyltransferase: Sphch_1078.
  Chorismate => 4-Amino-4-deoxychorismate. Chorismate + L-Glutamine <=> 4-Amino-4-deoxychorismate + L-Glutamate (R01716, EC 2.6.1.85). Catalysed by para-aminobenzoate synthetase component I: Sphch_1558, Sphch_4015.
  4-Amino-4-deoxychorismate => 4-Aminobenzoate. 4-Amino-4-deoxychorismate <=> 4-Aminobenzoate + Pyruvate (R05553, EC 4.1.3.38). Catalysed by 4-amino-4-deoxychorismate lyase: Sphch_1557.
  THF-polyglutamate <=> THF-polyglutamate. ATP + THF-polyglutamate(n) + L-Glutamate <=> ADP + Orthophosphate + THF-polyglutamate(n+1) (R04241, EC 6.3.2.17). Catalysed by dihydrofolate synthase / folylpolyglutamate synthase: Sphch_0664.

Modules complete in this genome
  Molybdenum cofactor biosynthesis, GTP => molybdenum cofactor (M00880)
  PreQ1 biosynthesis, GTP => 7-Aminomethyl-7-deazaguanine (M00988)
